Tetrahydrobiopterin biosynthesis in Leptotrombidium deliense

Class: Cofactor biosynthesis. Proteins placed by automatic annotation (unreviewed entries).

Sub-pathway: tetrahydrobiopterin from 7,8-dihydroneopterin triphosphate
Step 1 of 3: 6-pyruvoyltetrahydropterin synthase (EC 4.2.3.12). Genes: B4U80_02781 (A0A443SET5)
  7,8-dihydroneopterin 3'-triphosphate = 6-pyruvoyl-5,6,7,8-tetrahydropterin + triphosphate + H(+) [RHEA:22048]
